Glycerophospholipid metabolism - Halorubrum lacusprofundi
KEGG pathway hla00564
Organism: Halorubrum lacusprofundi (Prokaryotes > Archaea > Methanobacteriota > Halorubrum)
Derived from the reference map by orthology, which does not show that the pathway is active here.
Class: Metabolism > Lipid metabolism

## Reactions
Phosphatidylserine => Phosphatidylethanolamine. Phosphatidylserine <=> Phosphatidylethanolamine + CO2 (R02055, EC 4.1.1.65). Catalysed by phosphatidylserine decarboxylase: Hlac_2518.
Glycerone phosphate => sn-Glycerol 1-phosphate. sn-Glycerol 1-phosphate + NAD+ <=> Glycerone phosphate + NADH + H+ (R05679, EC 1.1.1.261). Catalysed by glycerol-1-phosphate dehydrogenase [NAD(P)+]: Hlac_0655.
sn-Glycerol 1-phosphate => 3-(O-Geranylgeranyl)-sn-glycerol 1-phosphate. Geranylgeranyl diphosphate + sn-Glycerol 1-phosphate <=> Diphosphate + 3-(O-Geranylgeranyl)-sn-glycerol 1-phosphate (R04158, EC 2.5.1.41). Catalysed by phosphoglycerol geranylgeranyltransferase: Hlac_0199.
3-(O-Geranylgeranyl)-sn-glycerol 1-phosphate => 2,3-Bis-(O-geranylgeranyl)-sn-glycerol 1-phosphate. Geranylgeranyl diphosphate + 3-(O-Geranylgeranyl)-sn-glycerol 1-phosphate <=> Diphosphate + 2,3-Bis-(O-geranylgeranyl)-sn-glycerol 1-phosphate (R04520, EC 2.5.1.42). Catalysed by geranylgeranylglycerol-phosphate geranylgeranyltransferase: Hlac_2079.
2,3-Bis-(O-geranylgeranyl)-sn-glycerol 1-phosphate => CDP-2,3-bis-(O-geranylgeranyl)-sn-glycerol. CTP + 2,3-Bis-(O-geranylgeranyl)-sn-glycerol 1-phosphate <=> Diphosphate + CDP-2,3-bis-(O-geranylgeranyl)-sn-glycerol (R08966, EC 2.7.7.67). Catalysed by CDP-2,3-bis-(O-geranylgeranyl)-sn-glycerol synthase: Hlac_0350.
CDP-2,3-bis-(O-geranylgeranyl)-sn-glycerol => 2,3-Bis-(O-geranylgeranyl)-sn-glycero-1-phospho-L-serine. CDP-2,3-bis-(O-geranylgeranyl)-sn-glycerol + L-Serine <=> CMP + 2,3-Bis-(O-geranylgeranyl)-sn-glycero-1-phospho-L-serine (R10255, EC 2.7.8.38). Catalysed by archaetidylserine synthase: Hlac_0607.
2,3-Bis-(O-geranylgeranyl)-sn-glycerol 1-phosphate => 2,3-Bis-(O-phytanyl)-sn-glycerol 1-phosphate. 2,3-Bis-(O-phytanyl)-sn-glycerol 1-phosphate + 8 NAD+ <=> 2,3-Bis-(O-geranylgeranyl)-sn-glycerol 1-phosphate + 8 NADH + 8 H+ (R10325, EC 1.3.1.101). Catalysed by digeranylgeranylglycerophospholipid reductase: Hlac_0926.
2,3-Bis-(O-geranylgeranyl)-sn-glycerol 1-phosphate => 2,3-Bis-(O-phytanyl)-sn-glycerol 1-phosphate. 2,3-Bis-(O-phytanyl)-sn-glycerol 1-phosphate + 8 NADP+ <=> 2,3-Bis-(O-geranylgeranyl)-sn-glycerol 1-phosphate + 8 NADPH + 8 H+ (R10326, EC 1.3.1.101). Catalysed by digeranylgeranylglycerophospholipid reductase: Hlac_0926.
2,3-Bis-(O-geranylgeranyl)-sn-glycerol 1-phosphate => 2,3-Bis-(O-phytanyl)-sn-glycerol 1-phosphate. 2,3-Bis-(O-phytanyl)-sn-glycerol 1-phosphate + Acceptor <=> 2,3-Bis-(O-geranylgeranyl)-sn-glycerol 1-phosphate + Reduced acceptor (R10331, EC 1.3.7.11). Catalysed by digeranylgeranylglycerophospholipid reductase: Hlac_0926.
Glycerone phosphate => sn-Glycerol 1-phosphate. sn-Glycerol 1-phosphate + NADP+ <=> Glycerone phosphate + NADPH + H+ (R05680, EC 1.1.1.261). Catalysed by glycerol-1-phosphate dehydrogenase [NAD(P)+]: Hlac_0655.
sn-Glycerol 3-phosphate <=> Glycerone phosphate. sn-Glycerol 3-phosphate + FAD <=> Glycerone phosphate + FADH2 (R00848, EC 1.1.5.3). Catalysed by glycerol-3-phosphate dehydrogenase: Hlac_1123; glycerol-3-phosphate dehydrogenase subunit B: Hlac_1124; glycerol-3-phosphate dehydrogenase subunit C: Hlac_1125.
CDP-diacylglycerol => Phosphatidylglycerophosphate. CDP-diacylglycerol + sn-Glycerol 3-phosphate <=> CMP + Phosphatidylglycerophosphate (R01801, EC 2.7.8.5). Catalysed by CDP-diacylglycerol---glycerol-3-phosphate 3-phosphatidyltransferase: Hlac_0521.
Phosphatidylglycerol => Cardiolipin. 2 Phosphatidylglycerol <=> Cardiolipin + Glycerol (R07390, EC 2.7.8.-). Catalysed by cardiolipin synthase A/B: Hlac_2403.
